A KEGG organism pathway
Organism: Haliaeetus leucocephalus (bald eagle) (Eukaryotes > Animals > Birds > Accipitriformes)
Genes are placed on KEGG's reference pathway by orthology. The organism may not use every step.
Only part of this genome's gene assignments is listed here.

Interactions and regulation (reference wiring, genes placed by orthology):
* RSL3 inhibits GPX4.
* Fe3+ binds TF.
* TF binds TFRC.
* TFRC binds TF.
* PCBP2 binds Fe2+.
* VDAC2/VDAC3 indirectly activates Hydroxyl radical/Hydrogen peroxide.
* CYBB indirectly activates Hydroxyl radical/Hydrogen peroxide.
* Fe3+ binds FTH1/104835250 [FTH1].
* NCOA4 binds FTH1/104835250 [FTH1].

Genes:
* HMOX1 (104842790): heme oxygenase 1 [K00510; EC 1.14.14.18]
* FTH1 (104829421): ferritin heavy chain [K00522; EC 1.16.3.1]
* 104835250: ferritin heavy chain [K00522; EC 1.16.3.1]
* SAT1 (104834155): diamine N-acetyltransferase [K00657; EC 2.3.1.57]
* ACSL5 (104830064): long-chain-fatty-acid---CoA ligase [K01897; EC 6.2.1.3]
* ACSL3 (104832220): long-chain-fatty-acid---CoA ligase [K01897; EC 6.2.1.3]
* ACSL4 (104832695): long-chain-fatty-acid---CoA ligase [K01897; EC 6.2.1.3]
* ACSL1 (104833386): long-chain-fatty-acid---CoA ligase [K01897; EC 6.2.1.3]
* ACSL6 (104838845): long-chain-fatty-acid---CoA ligase [K01897; EC 6.2.1.3]
* GPX4 (104829163): phospholipid-hydroperoxide glutathione peroxidase [K05361; EC 1.11.1.12]
* PRNP (104828882): major prion protein homolog [K05634]
* TFRC (104835177): transferrin receptor [K06503]
* ATG7 (104842235): ubiquitin-like modifier-activating enzyme ATG7 [K08337]
* ATG5 (104835412): autophagy-related protein 5 [K08339]
* NCOA4 (104831944): nuclear receptor coactivator 4 [K09289]
* STEAP3 (104836506): metalloreductase STEAP3 [K10142; EC 1.16.1.-]
* MAP1LC3C (104828719): microtubule-associated protein 1 light chain [K10435]
* 104832599: microtubule-associated protein 1 light chain [K10435]
* MAP1LC3B (104839431): microtubule-associated protein 1 light chain [K10435]
* MAP1LC3A (104842023): microtubule-associated protein 1 light chain [K10435]
* GCLC (104827826): glutamate---cysteine ligase catalytic subunit [K11204; EC 6.3.2.2]
* PCBP2 (104830277): poly(rC)-binding protein 2 [K13162]
* LPCAT3 (104831869): lysophospholipid acyltransferase 5 [K13515; EC 2.3.1.23, 2.3.1.-]
* CP (104842508): ceruloplasmin [K13624; EC 1.16.3.1]
* SLC40A1 (104829470): solute carrier family 40 (iron-regulated transporter), member 1 [K14685]
* SLC39A8 (104827794): solute carrier family 39 (zinc transporter), member 8 [K14714]
* SLC39A14 (104828989): solute carrier family 39 (zinc transporter), member 14 [K14720]
* TF (104827926): transferrin [K14736]
* VDAC2 (104831917): voltage-dependent anion channel protein 2 [K15040]
* VDAC3 (104828789): voltage-dependent anion channel protein 3 [K15041]
* SLC11A2 (104832376): natural resistance-associated macrophage protein 2 [K21398]
* CYBB (104834176): NADPH oxidase 2 [K21421; EC 1.-.-.-]
* GSS (104842005): glutathione synthase [K21456; EC 6.3.2.3]

Name of this pathway: Ferroptosis - Haliaeetus leucocephalus (bald eagle)
KEGG pathway hle04216
Class: Cellular Processes > Cell growth and death

Ferroptosis is a regulated form of cell death and characterized by a production of reactive oxygen species (ROS) from accumulated iron and lipid peroxidation. It can be induced by experimental compounds (e.g.,erastin, RSL3) or clinical drugs(e.g., sulfasalazine, sorafenib) in cancer cell and certain normal cells. It is involved in multiple physiological and pathological processes, such as cancer cell death, neurodegenerative disease, tissue damage and acute renal failure.
